Glycine, serine and threonine metabolism - Kingella potus
KEGG pathway kpot00260
Organism: Kingella potus (Prokaryotes > Bacteria > Betaproteobacteria > Kingella)
Projected from a reference pathway through KEGG orthologs, so not all of it need apply to this organism.
Class: Metabolism > Amino acid metabolism

Serine is derived from 3-phospho-D-glycerate, an intermediate of glycolysis, and glycine is derived from serine. Threonine is an essential amino acid, which animals cannot synthesize. In bacteria and plants, threonine is derived from aspartate.

Serine biosynthesis, glycerate-3P => serine (module M00020, partly present):
1) 3-Phospho-D-glycerate <=> 3-Phosphonooxypyruvate. Reaction R01513. No gene is listed for this step.
2) 3-Phosphonooxypyruvate <=> O-Phospho-L-serine. O-Phospho-L-serine + 2-Oxoglutarate <=> 3-Phosphonooxypyruvate + L-Glutamate (R04173, EC 2.6.1.52). Catalysed by phosphoserine aminotransferase: serC (LVJ84_09235).
3) O-Phospho-L-serine => L-Serine. O-Phospho-L-serine + H2O <=> L-Serine + Orthophosphate (R00582, EC 3.1.3.3). Catalysed by phosphoserine phosphatase: serB (LVJ84_08455).

Further reactions:
* L-Aspartate => 4-Phospho-L-aspartate. ATP + L-Aspartate <=> ADP + 4-Phospho-L-aspartate (R00480, EC 2.7.2.4). Catalysed by aspartate kinase: LVJ84_08285.
* O-Phospho-L-homoserine => L-Threonine. O-Phospho-L-homoserine + H2O <=> L-Threonine + Orthophosphate (R01466, EC 4.2.3.1). Catalysed by threonine synthase: thrC (LVJ84_01390).
* Glycine <=> L-Serine. 5,10-Methylenetetrahydrofolate + Glycine + H2O <=> Tetrahydrofolate + L-Serine (R00945, EC 2.1.2.1). Catalysed by glycine hydroxymethyltransferase: LVJ84_02640.
* Dihydrolipoylprotein => Lipoylprotein. Dihydrolipoylprotein + NAD+ <=> Lipoylprotein + NADH + H+ (R03815, EC 1.8.1.4). Catalysed by dihydrolipoyl dehydrogenase: lpdA (LVJ84_05900), LVJ84_12170.
* L-Allothreonine => L-2-Amino-3-oxobutanoic acid. L-Allothreonine + NADP+ <=> L-2-Amino-3-oxobutanoic acid + NADPH + H+ (R10851, EC 1.1.1.381). Catalysed by 3-hydroxy acid dehydrogenase / malonic semialdehyde reductase: LVJ84_04285.
* L-Serine <=> D-Serine (R00589, EC 5.1.1.10). Catalysed by amino-acid racemase: LVJ84_07160.
* D-Glycerate <=> Hydroxypyruvate. D-Glycerate + NAD+ <=> Hydroxypyruvate + NADH + H+ (R01388, EC 1.1.1.29). Catalysed by glycerate dehydrogenase: LVJ84_00475.
* 2-Phospho-D-glycerate <=> 3-Phospho-D-glycerate (R01518, EC 5.4.2.11). Catalysed by 2,3-bisphosphoglycerate-dependent phosphoglycerate mutase: LVJ84_09930.

Other genes on the map:
* gcvH (LVJ84_09515): glycine cleavage system protein GcvH [K02437]
